Sulfur relay system - Pseudomonas silvicola
KEGG pathway psiv04122
Organism: Pseudomonas silvicola (Prokaryotes > Bacteria > other Gammaproteobacteria > Pseudomonas)
Projected from a reference pathway through KEGG orthologs, so not all of it need apply to this organism.
Only part of this genome's gene assignments is listed here.
Class: Genetic Information Processing > Folding, sorting and degradation

Ubiquitin and ubiquitin-like proteins (Ubls) are signalling messengers that control many cellular functions, such as cell proliferation, apoptosis, and DNA repair. It is suggested that Ub-protein modification evolved from prokaryotic sulfurtransfer systems. Molybdenum cofactor (Moco) and thiamin are sulfur-containing cofactors whose biosynthesis includes a key sulfur transfer step that uses unique sulfur carrier proteins, MoaD and ThiS. Ubiquitin, MoaD, and ThiS are all structurally related proteins whose C-termini are activated through adenylation by homologous E1-like enzymes. s2T biosynthesis may share similar chemistry with Moco and thiamin synthesis. In Saccharomyces cerevisiae, Urm1 and Uba4 function as part of a ubl protein conjugation system, though they have sequence homology to bacterial sulfur-transfer enzymes and the ability to function in sulfur transfer.

[Interactions and regulation (reference wiring, genes placed by orthology)]
* Key: -> activation, -| inhibition, => induced expression, =| repressed expression, --- binding, -+- dissociation, ..> indirect effect, -/- lost interaction, ... state change.
* moaD -> moaE
* tusB -> tusC
* tusD -> tusC

[Genes]
* mnmA (LZ023_16750): tRNA-uridine 2-sulfurtransferase [K00566; EC 2.8.1.13]
* LZ023_06115: sulfurtransferase [K01011; EC 2.8.1.1, 2.8.1.2]
* LZ023_19505: sulfurtransferase [K01011; EC 2.8.1.1, 2.8.1.2]
* thiI (LZ023_02335): tRNA uracil 4-sulfurtransferase [K03151; EC 2.8.1.4]
* thiS (LZ023_06225): sulfur carrier protein [K03154]
* moaE (LZ023_33710): molybdopterin synthase catalytic subunit [K03635; EC 2.8.1.12]
* moaD (LZ023_33715): sulfur-carrier protein [K03636]
* moaC (LZ023_33720): cyclic pyranopterin monophosphate synthase [K03637; EC 4.6.1.17]
* moaB (LZ023_28980): molybdopterin adenylyltransferase [K03638; EC 2.7.7.75]
* moaA (LZ023_24195): GTP 3',8-cyclase [K03639; EC 4.1.99.22]
* tusD (LZ023_16855): tRNA 2-thiouridine synthesizing protein D [K07235; EC 2.8.1.-]
* tusC (LZ023_16850): tRNA 2-thiouridine synthesizing protein C [K07236]
* tusB (LZ023_16845): tRNA 2-thiouridine synthesizing protein B [K07237]
